# External stimuli response > salinity

Organism: Davidia involucrata
Source: MapMan bin assignment (PLAZA 5.0)

External stimuli response > salinity > SOS (Salt Overly Sensitive) signalling pathway (12):
Dinv23436, Dinv07020, Dinv14871, Dinv35332, Dinv43155, Dinv22011, Dinv19006, Dinv42945, Dinv02702, Dinv16996, Dinv29284, Dinv12419

External stimuli response > salinity > gibberellin-abscisic acid signalling pathways crosstalk (9):
Dinv05323, Dinv18612, Dinv19029, Dinv21321, Dinv26228, Dinv28039, Dinv28215, Dinv36583, Dinv41554

Identifier: 26.6
Parent bin: External stimuli response
Child terms with annotated genes: External stimuli response > salinity > SOS (Salt Overly Sensitive) signalling pathway (12); External stimuli response > salinity > gibberellin-abscisic acid signalling pathways crosstalk (9)
